MapMan bin: Protein modification > phosphorylation > protein aspartate phosphatase superfamily > FCP phosphatase families > subcluster G phosphatase
Species: Trifolium pratense
Database: MapMan bin assignment (PLAZA 5.0)
Identifier: 18.4.26.1.4
Parent bin: Protein modification > phosphorylation > protein aspartate phosphatase superfamily > FCP phosphatase families

Genes assigned to this bin (1):
- TPR.G8583
